# Selenocompound metabolism - Rhodoferax aquaticus
KEGG pathway rhg00450
Organism: Rhodoferax aquaticus (Prokaryotes > Bacteria > Betaproteobacteria > Rhodoferax)
Derived from the reference map by orthology, which does not show that the pathway is active here.
Class: Metabolism > Metabolism of other amino acids

[Reactions]
- Hydrogen selenide => Selenophosphoric acid. ATP + Hydrogen selenide + H2O <=> AMP + Selenophosphoric acid + Orthophosphate (R03595, EC 2.7.9.3). Catalysed by selenide, water dikinase: selD (EXZ61_16985).
- Selenate => Adenylyl selenate. ATP + Selenate <=> Diphosphate + Adenylyl selenate (R04929, EC 2.7.7.4). Catalysed by sulfate adenylyltransferase subunit 1: EXZ61_09350; sulfate adenylyltransferase subunit 2: cysD (EXZ61_09355).
- L-Selenocystathionine => Selenohomocysteine. L-Selenocystathionine + H2O <=> Selenohomocysteine + Ammonia + Pyruvate (R04941, EC 4.4.1.13). Catalysed by cysteine-S-conjugate beta-lyase: EXZ61_11365.
- Selenohomocysteine => L-Selenomethionine. Selenohomocysteine + 5-Methyltetrahydropteroyltri-L-glutamate <=> L-Selenomethionine + Tetrahydropteroyltri-L-glutamate (R09365, EC 2.1.1.13). Catalysed by 5-methyltetrahydrofolate--homocysteine methyltransferase: metH (EXZ61_21185), EXZ61_21200.
- L-Selenomethionine => Methaneselenol. L-Selenomethionine + H2O <=> Methaneselenol + Ammonia + 2-Oxobutanoate (R04770, EC 4.4.1.11). Catalysed by methionine-gamma-lyase: EXZ61_15935.
- L-Selenomethionine => Selenomethionyl-tRNA(Met). ATP + L-Selenomethionine + tRNA(Met) <=> AMP + Diphosphate + Selenomethionyl-tRNA(Met) (R04773, EC 6.1.1.10). Catalysed by methionyl-tRNA synthetase: EXZ61_06150.
- Selenite => Hydrogen selenide. Hydrogen selenide + 3 NADP+ + 3 H2O <=> Selenite + 3 NADPH + 5 H+ (R03596, EC 1.8.1.9). Catalysed by thioredoxin reductase (NADPH): EXZ61_09340, trxB (EXZ61_15980).
- Methylselenic acid => Methaneselenol. 2 NADPH + 2 H+ + Methylselenic acid <=> 2 NADP+ + 2 H2O + Methaneselenol (R09372, EC 1.8.1.9). Catalysed by thioredoxin reductase (NADPH): EXZ61_09340, trxB.
